One subsystem of EMBL GEMs Methylibium petroleiphilum PM1, a genome-scale metabolic model of Methylibium petroleiphilum PM1: 71 reactions and 78 genes.
The model file names no subsystems; reactions are grouped by the subsystem or pathway that their identifiers have in BiGG, VMH, KEGG or MetaCyc, so a group may be only a fragment of its pathway.

1. 2-dehydro-D-gluconate reductase (NADH)
   H+ + NADH + 2-Dehydro-D-gluconate → D-Gluconate + NAD+  (cytosol)
   Genes: WP_011829110.1

2. 5-dehydro-D-gluconate reductase, EC 1.1.1.69
   5-Dehydro-D-gluconate + H+ + NADPH ⇌ D-Gluconate + NADP+  (cytosol)
   Genes: WP_011830503.1

3. 2-dehydro-D-gluconate reductase (NADPH), EC 1.1.1.215
   H+ + NADPH + 2-Dehydro-D-gluconate → D-Gluconate + NADP+  (cytosol)
   Genes: WP_011829110.1

4. 2hh24dd hydratase
   H2O + 2-Hydroxyhepta-2-4-dienedioate → 2,4-Dihydroxyhept-2-enedioate  (cytosol)
   Genes: WP_011830899.1

5. 2,4-dihydroxyhept-2-ene-1,7-dioic acid aldolase, EC 4.1.2.52
   2,4-Dihydroxyhept-2-enedioate → Pyruvate + Succinic semialdehyde  (cytosol)
   Genes: WP_011827790.1

6. Methylisocitrate lyase, EC 4.1.3.30
   Methylisocitrate ⇌ Pyruvate + Succinate  (cytosol)
   Genes: WP_011831223.1

7. 3-oxoacid CoA-transferase (Succinyl-CoA: 3-methylbutanoate)
   Succinyl-CoA + 3-Methylbutanoic acid ⇌ Succinate + Isovaleryl-CoA  (cytosol)
   Genes: WP_011831892.1

8. 4-methyl-2-oxopentaoate dehydrogenase (ferredoxin)
   4-Methyl-2-oxopentanoate + CoA + Ferredoxin (oxidized form 4:2) ⇌ CO2 + H+ + Isovaleryl-CoA + Ferredoxin (reduced form 4:2)  (cytosol)

9. Propanoyl-CoA: succinate CoA-transferase, EC 2.8.3.1
   Propanoyl-CoA + Succinate → Propionate (n-C3:0) + Succinyl-CoA  (cytosol)
   Genes: WP_011831892.1

10. Acetate-CoA ligase (ADP-forming), EC 6.2.1.13
   ATP + CoA + Propionate (n-C3:0) → ADP + Phosphate + Propanoyl-CoA  (cytosol)
   Genes: WP_011827995.1 or WP_041929579.1

11. 2-methylcitrate synthase, EC 2.3.3.5
   H2O + Oxaloacetate + Propanoyl-CoA → 2-Methylcitrate + CoA + H+  (cytosol)

12. 2-methylcitrate dehydratase, EC 4.2.1.79
   2-Methylcitrate → Cis-2-Methylaconitate + H2O  (cytosol)

13. 2-methylisocitrate dehydratase, EC 4.2.1.99
   Cis-2-Methylaconitate + H2O ⇌ Methylisocitrate  (cytosol)
   Genes: WP_011828957.1 or WP_011828962.1

14. Methylmalonyl-CoA mutase
   Succinyl-CoA → (S)-Methylmalonyl-CoA  (cytosol)
   Genes: WP_011828614.1

15. Methylmalonyl-CoA decarboxylase, EC 4.1.1.9
   H+ + (S)-Methylmalonyl-CoA → CO2 + Propanoyl-CoA  (cytosol)

16. Methylmalonyl-CoA epimerase, EC 5.1.99.1
   (R)-Methylmalonyl-CoA ⇌ (S)-Methylmalonyl-CoA  (cytosol)
   Genes: WP_011828491.1

17. Methylmalonyl-CoA mutase, EC 5.4.99.2
   Succinyl-CoA → (R)-Methylmalonyl-CoA  (cytosol)
   Genes: WP_011828595.1 or WP_011828614.1 or (WP_011831861.1 and WP_011831864.1)

18. Arabinose-5-phosphate isomerase, EC 5.3.1.13
   D-Ribulose 5-phosphate ⇌ D-Arabinose 5-phosphate  (cytosol)
   Genes: WP_049820848.1

19. N-acetylmuramate 6-phosphate hydrolase, EC 4.2.1.126
   N-acetylmuramate 6-phosphate + H2O → N-Acetyl-D-glucosamine 6-phosphate + D-Lactate  (cytosol)

20. N-acetylglucosamine-6-phosphate deacetylase, EC 3.5.1.25
   N-Acetyl-D-glucosamine 6-phosphate + H2O → Acetate + D-Glucosamine 6-phosphate  (cytosol)
   Genes: WP_011831793.1

21. Alcohol dehydrogenase (methanol), EC 1.1.1.244
   Methanol + NAD+ ⇌ Formaldehyde + H+ + NADH  (cytosol)
   Genes: WP_011829394.1

22. Alcohol dehydrogenase (glycerol), EC 1.1.1.72
   D-Glyceraldehyde + H+ + NADH ⇌ Glycerol + NAD+  (cytosol)
   Genes: WP_011829394.1

23. Glycerol kinase, EC 2.7.1.30
   ATP + Glycerol → ADP + Glycerol 3-phosphate + H+  (cytosol)
   Genes: WP_011831238.1

24. Glycerol-3-phosphate dehydrogenase (NADP), EC 1.1.1.94
   Glycerol 3-phosphate + NADP+ ⇌ Dihydroxyacetone phosphate + H+ + NADPH  (cytosol)
   Genes: WP_011828317.1

25. Alcohol dehydrogenase (butanol), EC 1.1.1, 1.1.1.-
   NAD+ + Butanol ⇌ Butanal + H+ + NADH  (cytosol)
   Genes: WP_011829394.1

26. Aldehyde dehydrogenase (propanal, NADP)
   H2O + NADP+ + Propanal → 2 H+ + NADPH + Propionate (n-C3:0)  (cytosol)
   Genes: WP_011828199.1

27. Allantoate amidohydrolase, EC 3.5.3.9
   Allantoate + 2 H+ + 2 H2O → CO2 + 2 Ammonium + (-)-Ureidoglycolate  (cytosol)
   Genes: WP_011828376.1

28. L-fucose isomerase, EC 5.3.1.3
   D Arabinose ⇌ D-Ribulose  (cytosol)
   Genes: WP_011830425.1

29. 3,5-cyclic-nucleotide phosphodiesterase
   H2O + Cyclic diguanosine monophosphate → H+ + 5-Phosphoguanylyl(3->5)guanosine  (cytosol)
   Genes: WP_011827905.1 or WP_011828515.1 or WP_011828694.1 or WP_011830038.1 or WP_011830098.1 or WP_011830248.1 or WP_011830628.1 or WP_011830638.1 or WP_011831158.1 or WP_011831859.1 or WP_083767932.1

30. Cytidine hydrolase, EC 3.2.2.8
   Cytidine + H2O → Cytosine + D-Ribose  (cytosol)

31. Ribokinase, EC 2.7.1.15
   ATP + D-Ribose → ADP + H+ + Alpha-D-Ribose 5-phosphate  (cytosol)

32. D(-)-tartrate dehydratase, EC 4.2.1.81
   D-tartrate → H2O + Oxaloacetate  (cytosol)
   Genes: WP_011828127.1

33. Glucarate dehydratase, EC 4.2.1.40
   D-Glucarate → 5-Dehydro-4-deoxy-D-glucarate + H2O  (cytosol)
   Genes: WP_011828570.1

34. 5-dehydro-4-deoxyglucarate aldolase, EC 4.1.2.20
   5-Dehydro-4-deoxy-D-glucarate → 2-Hydroxy-3-oxopropanoate + Pyruvate  (cytosol)
   Genes: WP_011827790.1

35. Hydroxypyruvate isomerase, EC 5.3.1.22
   Hydroxypyruvate ⇌ 2-Hydroxy-3-oxopropanoate  (cytosol)
   Genes: WP_011831106.1

36. Tartronate semialdehyde reductase, EC 1.1.1.60
   2-Hydroxy-3-oxopropanoate + H+ + NADH ⇌ (R)-Glycerate + NAD+  (cytosol)
   Genes: WP_011828575.1 or WP_011831336.1 or WP_011831880.1

37. Hydroxypyruvate reductase (NADH), EC 1.1.1.81
   H+ + Hydroxypyruvate + NADH → (R)-Glycerate + NAD+  (cytosol)
   Genes: WP_011827814.1 or WP_011829110.1 or WP_036230595.1 or WP_041929615.1

38. Hydroxypyruvate reductase (NADPH), EC 1.1.1.81
   H+ + Hydroxypyruvate + NADPH → (R)-Glycerate + NADP+  (cytosol)
   Genes: WP_011827814.1 or WP_011829110.1

39. Lactaldehyde dehydrogenase, EC 1.2.1.22
   H2O + L-Lactaldehyde + NAD+ → 2 H+ + L-Lactate + NADH  (cytosol)
   Genes: WP_011827962.1 or WP_011828199.1 or WP_011831825.1

40. Lacaldehyde reductase (S-propane-1,2-diol forming), EC 1.1.1.77
   H+ + L-Lactaldehyde + NADH ⇌ (S)-Propane-1,2-diol + NAD+  (cytosol)
   Genes: WP_011831230.1

41. Malate decarboxylating oxidoreductase (decarboxylating), EC 1.1.1.83
   D-Malate + NAD+ → CO2 + NADH + Pyruvate  (cytosol)
   Genes: WP_011827852.1

42. 2-oxopent-4-enoate hydratase, EC 4.2.1.80
   H2O + 2-Oxopent-4-enoate → 4-Hydroxy-2-oxopentanoate  (cytosol)
   Genes: WP_011829866.1 or WP_011830899.1

43. 4-hydroxy-2-oxopentanoate aldolase, EC 4.1.3.39
   4-Hydroxy-2-oxopentanoate → Acetaldehyde + Pyruvate  (cytosol)
   Genes: WP_011830896.1 or WP_041930107.1

44. Aldehyde dehydrogenase (acetaldehyde, NAD), EC 1.2.1.5
   Acetaldehyde + H2O + NAD+ → Acetate + 2 H+ + NADH  (cytosol)
   Genes: WP_011828199.1 or WP_011829504.1

45. Aldehyde dehydrogenase (acetaldehyde, NADP), EC 1.2.1.5
   Acetaldehyde + H2O + NADP+ → Acetate + 2 H+ + NADPH  (cytosol)
   Genes: WP_011828199.1

46. Phenylacetate-CoA ligase, EC 6.2.1.30
   ATP + CoA + Phenylacetic acid → AMP + Phenylacetyl-CoA + Diphosphate  (cytosol)
   Genes: WP_011827617.1 or WP_011828586.1 or WP_011831862.1

47. Ring 1,2-phenylacetyl-CoA epoxidase (NADPH)
   H+ + NADPH + O2 + Phenylacetyl-CoA → H2O + NADP+ + Ring 1,2-epoxyphenylacetyl-CoA  (cytosol)

48. Ring 1,2-epoxyphenylacetyl-CoA isomerase (oxepin-CoA forming)
   Ring 1,2-epoxyphenylacetyl-CoA ⇌ 2-oxepin-2(3H)-ylideneacetyl-CoA  (cytosol)
   Genes: WP_011828584.1

49. Oxepin-CoA hydrolase/ 3-oxo-5,6-dehydrosuberyl-CoA semialdehyde dehydrogenase (NADP+)
   2-oxepin-2(3H)-ylideneacetyl-CoA + 2 H2O + NADP+ → 3-oxo-5,6-dehydrosuberyl-CoA + 2 H+ + NADPH  (cytosol)

50. 3-oxo-5,6-dehydrosuberyl-CoA thiolase, EC 2.3.1.223
   3-oxo-5,6-dehydrosuberyl-CoA + CoA → 2,3-dehydroadipyl-CoA + Acetyl-CoA  (cytosol)
   Genes: WP_011828479.1 and WP_011828584.1

51. 2,3-dehydroadipyl-CoA hydratase, EC 4.2.1.17
   2,3-dehydroadipyl-CoA + H2O ⇌ (3S)-3-Hydroxyadipyl-CoA  (cytosol)
   Genes: WP_011829544.1

52. 3-hydroxyadipyl-CoA dehydrogenase (NAD+), EC 1.1.1.35
   (3S)-3-Hydroxyadipyl-CoA + NAD+ ⇌ H+ + NADH + 3-Oxoadipyl-CoA  (cytosol)

53. Phosphoglycolate phosphatase, EC 3.1.3.18
   2-Phosphoglycolate + H2O → Glycolate + Phosphate  (cytosol)
   Genes: WP_011829828.1 or WP_011830081.1 or WP_011830370.1

54. Glycolate oxidase
   Glycolate + Ubiquinone-8 → Glyoxylate + Ubiquinol-8  (cytosol)
   Genes: (WP_011828560.1 and WP_011831211.1) or (WP_011828559.1 and WP_011828560.1 and WP_011831213.1) or (WP_011828560.1 and WP_011831211.1 and WP_011831213.1) or (WP_011831211.1 and WP_011831212.1 and WP_011831213.1)

55. Glycolate oxidase
   Glycolate + Menaquinone 8 → Glyoxylate + Menaquinol 8  (cytosol)
   Genes: (WP_011828560.1 and WP_011831211.1) or (WP_011828559.1 and WP_011828560.1 and WP_011831213.1) or (WP_011828560.1 and WP_011831211.1 and WP_011831213.1) or (WP_011831211.1 and WP_011831212.1 and WP_011831213.1)

56. Glycolate oxidase
   2-Demethylmenaquinone 8 + Glycolate → 2-Demethylmenaquinol 8 + Glyoxylate  (cytosol)
   Genes: (WP_011828560.1 and WP_011831211.1) or (WP_011828559.1 and WP_011828560.1 and WP_011831213.1) or (WP_011828560.1 and WP_011831211.1 and WP_011831213.1) or (WP_011831211.1 and WP_011831212.1 and WP_011831213.1)

57. Phosphoglucomutase, EC 5.4.2.5
   D-Glucose 1-phosphate ⇌ D-Glucose 6-phosphate  (cytosol)
   Genes: WP_011830368.1

58. Alpha,alpha-trehalose-phosphate synthase (UDP-forming), EC 2.4.1.15
   D-Glucose 6-phosphate + UDPglucose → H+ + Alpha,alpha'-Trehalose 6-phosphate + UDP  (cytosol)
   Genes: WP_011831363.1

59. Trehalose-phosphatase, EC 3.1.3.12
   H2O + Alpha,alpha'-Trehalose 6-phosphate → Phosphate + Trehalose  (cytosol)
   Genes: WP_011831363.1 or WP_011831365.1

60. Alpha,alpha-trehalase, EC 3.2.1.28
   H2O + Trehalose → 2 D-Glucose  (cytosol)

61. Xylose isomerase, EC 5.3.1.5
   D-Glucose ⇌ D-Fructose  (cytosol)

62. Hexokinase (D-fructose:ATP), EC 2.7.1.4
   ATP + D-Fructose → ADP + D-Fructose 6-phosphate + H+  (cytosol)
   Genes: WP_085984412.1

63. Mannose-6-phosphate isomerase, EC 5.3.1.8
   D-Mannose 6-phosphate ⇌ D-Fructose 6-phosphate  (cytosol)
   Genes: WP_049820753.1

64. Phosphomannomutase, EC 5.4.2.8
   D-Mannose 1-phosphate ⇌ D-Mannose 6-phosphate  (cytosol)
   Genes: WP_011829734.1

65. UDPglucose 4-epimerase, EC 5.1.3.2
   UDPglucose ⇌ UDPgalactose  (cytosol)
   Genes: WP_011829509.1

66. Formyl-CoA Transferase, EC 2.8.3.16
   Formyl-CoA + Oxalate ⇌ Formate + Oxalyl-CoA  (cytosol)
   Genes: WP_011827922.1 or WP_011830306.1 or WP_011831250.1

67. Oxalyl-CoA decarboxylase, EC 4.1.1.8
   H+ + Oxalyl-CoA → CO2 + Formyl-CoA  (cytosol)

68. Gamma-glutamyl-gamma aminobutyric acid dehydrogenase, EC 1.2.1.-
   Gamma-glutamyl-gamma-butyraldehyde + H2O + NADP+ ⇌ Gamma-glutamyl-gamma aminobutyric acid + 2 H+ + NADPH  (cytosol)
   Genes: WP_011829504.1

69. Gamma-glutamyl-gamma-aminobutyric acid hydrolase, EC 3.5.1.94
   Gamma-glutamyl-gamma aminobutyric acid + H2O → 4-Aminobutanoate + L-Glutamate  (cytosol)
   Genes: WP_011829495.1

70. Gamma glutamyl putrescine synthase, EC 6.3.1.11
   ATP + L-Glutamate + Putrescine → ADP + Gamma-glutamyl-putrescine + H+ + Phosphate  (cytosol)
   Genes: WP_036229350.1

71. Gamma glutamyl putrescine oxidase
   Gamma-glutamyl-putrescine + H2O + O2 → Gamma-glutamyl-gamma-butyraldehyde + Hydrogen peroxide + Ammonium  (cytosol)
   Genes: WP_011829494.1

Genes: WP_011829110.1, WP_011830899.1, WP_011830503.1, WP_049820848.1, WP_011827995.1, WP_041929579.1, WP_011831793.1, WP_011829394.1, WP_011828199.1, WP_011829504.1, WP_011828376.1, WP_011830425.1, WP_011827905.1, WP_011828515.1, WP_011828694.1, WP_011830038.1, WP_011830098.1, WP_011830248.1, WP_011830628.1, WP_011830638.1, WP_011831158.1, WP_011831859.1, WP_083767932.1, WP_011829544.1, WP_011827790.1, WP_011828127.1, WP_011827922.1, WP_011830306.1, WP_011831250.1, WP_011828317.1, WP_011829495.1, WP_011829494.1, WP_036229350.1, WP_011828570.1, WP_011828560.1, WP_011831211.1, WP_011828559.1, WP_011831213.1, WP_011831212.1, WP_011831238.1, WP_085984412.1, WP_011830896.1, WP_041930107.1, WP_011831106.1, WP_011827814.1, WP_036230595.1, WP_041929615.1, WP_011827962.1, WP_011831825.1, WP_011831230.1, WP_011827852.1, WP_049820753.1, WP_011831223.1, WP_011828957.1, WP_011828962.1, WP_011828491.1, WP_011828614.1, WP_011828595.1, WP_011831861.1, WP_011831864.1, WP_011831892.1, WP_011829866.1, WP_011828479.1, WP_011828584.1, WP_011827617.1, WP_011828586.1, WP_011831862.1, WP_011829828.1, WP_011830081.1, WP_011830370.1, WP_011830368.1, WP_011829734.1, WP_011831363.1, WP_011831365.1, WP_011828575.1, WP_011831336.1, WP_011831880.1, WP_011829509.1

Subsystem: Alternate Carbon Metabolism